# Pentose phosphate pathway - Corynebacterium falsenii
KEGG pathway cfn00030
Organism: Corynebacterium falsenii (Prokaryotes > Bacteria > Actinomycetota > Corynebacterium)
Projected from a reference pathway through KEGG orthologs, so not all of it need apply to this organism.
Class: Metabolism > Carbohydrate metabolism

The pentose phosphate pathway is a process of glucose turnover that produces NADPH as reducing equivalents and pentoses as essential parts of nucleotides. There are two different phases in the pathway. One is irreversible oxidative phase in which glucose-6P is converted to ribulose-5P by oxidative decarboxylation, and NADPH is generated. The other is reversible non-oxidative phase in which phosphorylated sugars are interconverted to generate xylulose-5P, ribulose-5P, and ribose-5P. Phosphoribosyl pyrophosphate (PRPP) formed from ribose-5P is an activated compound used in the biosynthesis of histidine and purine/pyrimidine nucleotides. This pathway map also shows the Entner-Doudoroff pathway where 6-P-gluconate is dehydrated and then cleaved into pyruvate and glyceraldehyde-3P.

Pentose phosphate pathway (Pentose phosphate cycle) (module M00004, complete in this genome)
1) beta-D-Glucose 6-phosphate => D-Glucono-1,5-lactone 6-phosphate. beta-D-Glucose 6-phosphate + NADP+ <=> D-Glucono-1,5-lactone 6-phosphate + NADPH + H+ (R02736, EC 1.1.1.363, 1.1.1.49). Catalysed by glucose-6-phosphate 1-dehydrogenase: CFAL_05585. Alternatively: beta-D-Glucose 6-phosphate + NAD+ <=> D-Glucono-1,5-lactone 6-phosphate + NADH + H+ (R10907, EC 1.1.1.363). Catalysed by glucose-6-phosphate 1-dehydrogenase: CFAL_05585.
2) D-Glucono-1,5-lactone 6-phosphate => 6-Phospho-D-gluconate. D-Glucono-1,5-lactone 6-phosphate + H2O <=> 6-Phospho-D-gluconate (R02035, EC 3.1.1.31). Catalysed by 6-phosphogluconolactonase: CFAL_05595.
3) 6-Phospho-D-gluconate => D-Ribulose 5-phosphate. 6-Phospho-D-gluconate + NADP+ <=> D-Ribulose 5-phosphate + CO2 + NADPH + H+ (R01528, EC 1.1.1.44). Catalysed by 6-phosphogluconate dehydrogenase: CFAL_05160. Alternatively: 6-Phospho-D-gluconate + NAD+ <=> D-Ribulose 5-phosphate + CO2 + NADH + H+ (R10221, EC 1.1.1.343). Catalysed by 6-phosphogluconate dehydrogenase: CFAL_05160.
4) D-Ribulose 5-phosphate <=> D-Xylulose 5-phosphate (R01529, EC 5.1.3.1). Catalysed by ribulose-phosphate 3-epimerase: CFAL_05670.
5) From the product of step 3: D-Ribulose 5-phosphate <=> D-Ribose 5-phosphate. D-Ribose 5-phosphate <=> D-Ribulose 5-phosphate (R01056, EC 5.3.1.6). Catalysed by ribose 5-phosphate isomerase B: CFAL_03195.
6) D-Ribose 5-phosphate + D-Xylulose 5-phosphate <=> Sedoheptulose 7-phosphate + D-Glyceraldehyde 3-phosphate. Sedoheptulose 7-phosphate + D-Glyceraldehyde 3-phosphate <=> D-Ribose 5-phosphate + D-Xylulose 5-phosphate (R01641, EC 2.2.1.1). Catalysed by transketolase: CFAL_05575.
7) Sedoheptulose 7-phosphate + D-Glyceraldehyde 3-phosphate <=> D-Erythrose 4-phosphate + D-Fructose 6-phosphate (R08575, EC 2.2.1.2). Catalysed by transaldolase: CFAL_05580.
8) D-Erythrose 4-phosphate + D-Xylulose 5-phosphate <=> D-Fructose 6-phosphate + D-Glyceraldehyde 3-phosphate. D-Fructose 6-phosphate + D-Glyceraldehyde 3-phosphate <=> D-Erythrose 4-phosphate + D-Xylulose 5-phosphate (R01067, EC 2.2.1.1). Catalysed by transketolase: CFAL_05575.
9) D-Fructose 6-phosphate <=> alpha-D-Glucose 6-phosphate. alpha-D-Glucose 6-phosphate <=> D-Fructose 6-phosphate (R13199, EC 5.3.1.9). Catalysed by glucose-6-phosphate isomerase: pgi (CFAL_02710).
10) alpha-D-Glucose 6-phosphate <=> beta-D-Glucose 6-phosphate (R02739, EC 5.3.1.9). Catalysed by glucose-6-phosphate isomerase: pgi.

Formaldehyde assimilation, ribulose monophosphate pathway (module M00345, partly present)
1) D-Ribulose 5-phosphate + Formaldehyde <=> D-arabino-Hex-3-ulose 6-phosphate. Reaction R05338. No gene is listed for this step.
2) D-arabino-Hex-3-ulose 6-phosphate <=> D-Fructose 6-phosphate. Reaction R05339. No gene is listed for this step.
3) D-Fructose 6-phosphate => D-Fructose 1,6-bisphosphate. ATP + D-Fructose 6-phosphate <=> ADP + D-Fructose 1,6-bisphosphate (R00756, EC 2.7.1.11). Catalysed by ATP-dependent phosphofructokinase / diphosphate-dependent phosphofructokinase: CFAL_07125.
4) D-Fructose 1,6-bisphosphate <=> D-Glyceraldehyde 3-phosphate. D-Fructose 1,6-bisphosphate <=> Glycerone phosphate + D-Glyceraldehyde 3-phosphate (R01068, EC 4.1.2.13). Catalysed by fructose-bisphosphate aldolase, class II: CFAL_01310.

Further reactions
D-Ribose 5-phosphate <=> 5-Phospho-alpha-D-ribose 1-diphosphate. ATP + D-Ribose 5-phosphate <=> AMP + 5-Phospho-alpha-D-ribose 1-diphosphate (R01049, EC 2.7.6.1). Catalysed by ribose-phosphate pyrophosphokinase: CFAL_08410.
D-Fructose 6-phosphate <=> D-Fructose 1,6-bisphosphate. Diphosphate + D-Fructose 6-phosphate <=> Orthophosphate + D-Fructose 1,6-bisphosphate (R00764, EC 2.7.1.90). Catalysed by ATP-dependent phosphofructokinase / diphosphate-dependent phosphofructokinase: CFAL_07125.
D-Fructose 1,6-bisphosphate => D-Fructose 6-phosphate. D-Fructose 1,6-bisphosphate + H2O <=> D-Fructose 6-phosphate + Orthophosphate (R00762, EC 3.1.3.11). Catalysed by fructose-1,6-bisphosphatase II: glpX (CFAL_08070).
alpha-D-Glucose 6-phosphate <=> beta-D-Fructose 6-phosphate (R02740, EC 5.3.1.9). Catalysed by glucose-6-phosphate isomerase: pgi.
D-Gluconic acid => 6-Phospho-D-gluconate. ATP + D-Gluconic acid <=> ADP + 6-Phospho-D-gluconate (R01737, EC 2.7.1.12). Catalysed by gluconokinase: CFAL_00500, CFAL_02310.
D-Ribose <=> D-Ribose 5-phosphate. ATP + D-Ribose <=> ADP + D-Ribose 5-phosphate (R01051, EC 2.7.1.15). Catalysed by ribokinase: CFAL_11680.
alpha-D-Ribose 1-phosphate <=> D-Ribose 5-phosphate (R01057, EC 5.4.2.2). Catalysed by phosphoglucomutase: CFAL_02825.
2-Deoxy-D-ribose 5-phosphate <=> D-Glyceraldehyde 3-phosphate. 2-Deoxy-D-ribose 5-phosphate <=> D-Glyceraldehyde 3-phosphate + Acetaldehyde (R01066, EC 4.1.2.4). Catalysed by deoxyribose-phosphate aldolase: CFAL_01515, CFAL_10715.
Deoxyribose <=> 2-Deoxy-D-ribose 5-phosphate. 2-Deoxy-D-ribose 5-phosphate + ADP <=> Deoxyribose + ATP (R02750, EC 2.7.1.15). Catalysed by ribokinase: CFAL_11680.

Compounds on the reference map, across all species
Pyruvate; D-Glucose; D-Fructose 6-phosphate; D-Ribose 5-phosphate; D-Glyceraldehyde 3-phosphate; 5-Phospho-alpha-D-ribose 1-diphosphate; D-Ribose; 3-Phospho-D-glycerate; D-Glucono-1,5-lactone; D-Ribulose 5-phosphate; 2-Dehydro-3-deoxy-D-gluconate; beta-D-Glucose; D-Xylulose 5-phosphate; D-Gluconic acid; D-Glycerate; D-Erythrose 4-phosphate; 6-Phospho-D-gluconate; D-Fructose 1,6-bisphosphate; D-Glyceraldehyde; alpha-D-Ribose 1-phosphate; 2-Phospho-D-glycerate; alpha-D-Glucose 6-phosphate; 2-Deoxy-D-ribose 1-phosphate; 2-Deoxy-D-ribose 5-phosphate; D-Ribose 1,5-bisphosphate; beta-D-Glucose 6-phosphate; D-Ribulose 1,5-bisphosphate; 6-Phospho-2-dehydro-D-gluconate; D-Glucono-1,5-lactone 6-phosphate; Deoxyribose; Sedoheptulose; 2-Amino-2-deoxy-D-gluconate; 2-Dehydro-3-deoxy-6-phospho-D-gluconate; Sedoheptulose 7-phosphate; D-arabino-Hex-3-ulose 6-phosphate; 2-Keto-D-gluconic acid; D-Glucosaminate-6-phosphate

Modules complete in this genome
Pentose phosphate pathway (Pentose phosphate cycle) (M00004)
PRPP biosynthesis, ribose-5P => PRPP (M00005)
Pentose phosphate pathway, oxidative phase, glucose-6P => ribulose-5P (M00006)
Pentose phosphate pathway, non-oxidative phase, fructose-6P => ribose-5P (M00007)

Related pathways
Glycolysis / Gluconeogenesis; Pentose and glucuronate interconversions; Galactose metabolism; Purine metabolism; Pyrimidine metabolism; Histidine metabolism; Glyoxylate and dicarboxylate metabolism; Vitamin B6 metabolism
